Transport, Outer Membrane Porin in Pseudonocardia dioxanivorans CB1190
Subsystem of EMBL GEMs Pseudonocardia dioxanivorans CB1190, a genome-scale metabolic model of Pseudonocardia dioxanivorans CB1190. It holds 43 reactions and 1 gene.
The model file names no subsystems; reactions are grouped by the subsystem or pathway that their identifiers have in BiGG, VMH, KEGG or MetaCyc, so a group may be only a fragment of its pathway.

1. 3 hydroxyphenylacetic acid transport via diffusion extracellular to periplasm
   3 Hydroxyphenylacetic acid [extracellular space] ⇌ 3 Hydroxyphenylacetic acid [periplasm]
   Genes: WP_013678201.1

2. GlcNAc-anhMurNAc transport via diffusion (extracellular to periplasm)
   N-Acetyl-D-glucosamine(anhydrous)N-Acetylmuramic acid [extracellular space] ⇌ N-Acetyl-D-glucosamine(anhydrous)N-Acetylmuramic acid [periplasm]

3. L-asparagine transport via diffusion (extracellular to periplasm)
   L-Asparagine [extracellular space] ⇌ L-Asparagine [periplasm]

4. Arsenite transport via diffusion (extracellular to periplasm)
   Arsenite [extracellular space] ⇌ Arsenite [periplasm]

5. L-aspartate transport via diffusion (extracellular to periplasm)
   L-Aspartate [extracellular space] ⇌ L-Aspartate [periplasm]

6. Butanesulfonate transport via diffusion (extracellular to periplasm)
   Butanesulfonate [extracellular space] ⇌ Butanesulfonate [periplasm]

7. Butyrate transport via diffusion (extracellular to periplasm)
   Butyrate (n-C4:0) [extracellular space] ⇌ Butyrate (n-C4:0) [periplasm]

8. Calcium (Ca+2) transport via diffusion (extracellular to periplasm), EC 3.6.3.8
   Calcium [extracellular space] ⇌ Calcium [periplasm]

9. Cadmium (Cd+2) transport via diffusion (extracellular to periplasm)
   Cadmium [extracellular space] ⇌ Cadmium [periplasm]

10. L-Cysteinylglycine transport via diffusion (extracellular to periplasm)
   Cys-Gly [extracellular space] ⇌ Cys-Gly [periplasm]

11. Chloride (Cl-1) transport via diffusion (extracellular to periplasm)
   Chloride [extracellular space] ⇌ Chloride [periplasm]

12. L-carnitine transport via diffusion (extracellular to periplasm)
   L-Carnitine [extracellular space] ⇌ L-Carnitine [periplasm]

13. D-Alanine transport via diffusion (extracellular to periplasm)
   D-Alanine [extracellular space] ⇌ D-Alanine [periplasm]

14. D-arabinose transport via diffusion (extracellular to periplasm)
   D Arabinose [extracellular space] ⇌ D Arabinose [periplasm]
   Genes: WP_013678201.1

15. Decanoate transport via diffusion (extracellular to periplasm)
   Decanoate (n-C10:0) [extracellular space] ⇌ Decanoate (n-C10:0) [periplasm]

16. D-lactate transport via diffusion (extracellular to periplasm)
   D-Lactate [extracellular space] ⇌ D-Lactate [periplasm]

17. Ethanesulfonate transport via diffusion (extracellular to periplasm)
   Ethanesulfonate [extracellular space] ⇌ Ethanesulfonate [periplasm]

18. Iron (II) transport via diffusion (extracellular to periplasm)
   Fe2+ [extracellular space] ⇌ Fe2+ [periplasm]

19. Formamide transport via diffusion extracellular to periplasm
   Formamide [extracellular space] ⇌ Formamide [periplasm]

20. L-glutamine transport via diffusion (extracellular to periplasm)
   L-Glutamine [extracellular space] ⇌ L-Glutamine [periplasm]

21. Glycine betaine transport via diffusion (extracellular to periplasm)
   Glycine betaine [extracellular space] ⇌ Glycine betaine [periplasm]

22. H2O transport via diffusion (extracellular to periplasm)
   H2O [extracellular space] ⇌ H2O [periplasm]
   Genes: none (spontaneous)

23. Mercury (Hg+2) transport via diffusion (extracellular to periplasm)
   Hg2+ [extracellular space] ⇌ Hg2+ [periplasm]

24. L-histidine transport via diffusion (extracellular to periplasm)
   L-Histidine [extracellular space] ⇌ L-Histidine [periplasm]

25. L-isoleucine transport via diffusion (extracellular to periplasm)
   L-Isoleucine [extracellular space] ⇌ L-Isoleucine [periplasm]

26. Inositol transport via diffusion (extracellular to periplasm)
   Myo-Inositol [extracellular space] ⇌ Myo-Inositol [periplasm]

27. Isethionate transport via diffusion (extracellular to periplasm)
   Isethionic acid [extracellular space] ⇌ Isethionic acid [periplasm]

28. L-leucine transport via diffusion (extracellular to periplasm)
   L-Leucine [extracellular space] ⇌ L-Leucine [periplasm]

29. L-lactate transport via diffusion (extracellular to periplasm)
   L-Lactate [extracellular space] ⇌ L-Lactate [periplasm]

30. Magnesium (Mg+2) transport via diffusion (extracellular to periplasm)
   Magnesium [extracellular space] ⇌ Magnesium [periplasm]

31. Methanesulfonate transport via diffusion (extracellular to periplasm)
   Methanesulfonate [extracellular space] ⇌ Methanesulfonate [periplasm]

32. Ammonia transport via diffusion (extracellular to periplasm)
   Ammonium [extracellular space] ⇌ Ammonium [periplasm]
   Genes: none (spontaneous)

33. Nickel transport via diffusion (extracellular to periplasm)
   Nickel [extracellular space] ⇌ Nickel [periplasm]

34. Octanoate transport via diffusion (extracellular to periplasm)
   Octanoate (n-C8:0) [extracellular space] ⇌ Octanoate (n-C8:0) [periplasm]

35. L-Prolinylglycine transport via diffusion (extracellular to periplasm)
   L-Prolinylglycine [extracellular space] ⇌ L-Prolinylglycine [periplasm]

36. Pyridoxamine transport via diffusion (extracellular)
   Pyridoxamine [extracellular space] ⇌ Pyridoxamine [periplasm]

37. Ribose transport via diffusion (extracellular to periplasm)
   D-Ribose [extracellular space] ⇌ D-Ribose [periplasm]

38. Shikimate transport via diffusion (extracellular to periplasm)
   Shikimate [extracellular space] ⇌ Shikimate [periplasm]

39. Sulfoaceate transport via diffusion (extracellular to periplasm)
   Sulfoacetate [extracellular space] ⇌ Sulfoacetate [periplasm]

40. D-tartrate transport via diffusion (extracellular to periplasm)
   D-tartrate [extracellular space] ⇌ D-tartrate [periplasm]

41. Taurine transport via diffusion (extracellular to periplasm)
   Taurine [extracellular space] ⇌ Taurine [periplasm]

42. Trehalose transport via diffusion (extracellular to periplasm)
   Trehalose [extracellular space] ⇌ Trehalose [periplasm]

43. L-valine transport via diffusion (extracellular to periplasm)
   L-Valine [extracellular space] ⇌ L-Valine [periplasm]